A KEGG organism pathway
Organism: Pseudocoprococcus catus (Prokaryotes > Bacteria > Clostridia > Pseudocoprococcus)
Genes are placed on KEGG's reference pathway by orthology. The organism may not use every step.

Reaction sequence 1
1) L-Glutamate => N-Acetyl-L-glutamate. Acetyl-CoA + L-Glutamate <=> CoA + N-Acetyl-L-glutamate (R00259, EC 2.3.1.1). Catalysed by glutamate N-acetyltransferase / amino-acid N-acetyltransferase: CC1_23150; N-acetylglutamate synthase: CC1_23160.
2) N-Acetyl-L-glutamate => N-Acetyl-L-glutamate 5-phosphate. ATP + N-Acetyl-L-glutamate <=> ADP + N-Acetyl-L-glutamate 5-phosphate (R02649, EC 2.7.2.8). Catalysed by acetylglutamate kinase: CC1_14240, CC1_23140.
3) N-Acetyl-L-glutamate 5-phosphate => N-Acetyl-L-glutamate 5-semialdehyde. N-Acetyl-L-glutamate 5-semialdehyde + Orthophosphate + NADP+ <=> N-Acetyl-L-glutamate 5-phosphate + NADPH + H+ (R03443, EC 1.2.1.38). Catalysed by N-acetyl-gamma-glutamyl-phosphate reductase: CC1_23170.
4) N-Acetyl-L-glutamate 5-semialdehyde => N-Acetylornithine. N-Acetylornithine + 2-Oxoglutarate <=> N-Acetyl-L-glutamate 5-semialdehyde + L-Glutamate (R02283, EC 2.6.1.11). Catalysed by acetylornithine/N-succinyldiaminopimelate aminotransferase: CC1_23130.
5) N-Acetylornithine <=> L-Ornithine. N-Acetylornithine + L-Glutamate <=> L-Ornithine + N-Acetyl-L-glutamate (R02282, EC 2.3.1.35). Catalysed by glutamate N-acetyltransferase / amino-acid N-acetyltransferase: CC1_23150.

Reaction sequence 2
1) Carbamoyl phosphate + L-Ornithine => L-Citrulline. Carbamoyl phosphate + L-Ornithine <=> Orthophosphate + L-Citrulline (R01398, EC 2.1.3.3). Catalysed by ornithine carbamoyltransferase: CC1_29550.
2) L-Citrulline + L-Aspartate => N-(L-Arginino)succinate. ATP + L-Citrulline + L-Aspartate <=> AMP + Diphosphate + N-(L-Arginino)succinate (R01954, EC 6.3.4.5). Catalysed by argininosuccinate synthase: CC1_23180.
3) N-(L-Arginino)succinate => L-Arginine + Fumarate. N-(L-Arginino)succinate <=> Fumarate + L-Arginine (R01086, EC 4.3.2.1). Catalysed by argininosuccinate lyase: CC1_34310.

Reaction sequence 3 (genes listed for only part of it)
1) Ammonia => L-Glutamine. ATP + L-Glutamate + Ammonia <=> ADP + Orthophosphate + L-Glutamine (R00253, EC 6.3.1.2). Catalysed by glutamine synthetase: CC1_17920, CC1_32380.
2) L-Glutamine => Carbamoyl phosphate. 2 ATP + L-Glutamine + HCO3- + H2O <=> 2 ADP + Orthophosphate + L-Glutamate + Carbamoyl phosphate (R00575, EC 6.3.5.5). Catalysed by carbamoyl-phosphate synthase large subunit: CC1_06430, CC1_32370; carbamoyl-phosphate synthase small subunit: CC1_32360.
3) Carbamoyl phosphate => L-Citrulline. Reaction R01398 (CC1_29550), as in step 1 of reaction sequence 2.
4) L-Citrulline => N-(L-Arginino)succinate. Reaction R01954 (CC1_23180), as in step 2 of reaction sequence 2.
5) N-(L-Arginino)succinate => L-Arginine. Reaction R01086 (CC1_34310), as in step 3 of reaction sequence 2.
6) L-Arginine => CO2 + Ammonia. Reaction R13308. No gene is listed for this step.

Further reactions
  L-Arginine => L-Ornithine + Urea. L-Arginine + H2O <=> L-Ornithine + Urea (R00551, EC 3.5.3.1). Catalysed by arginase: CC1_14300.
  Ammonia <=> Carbamoyl phosphate. ATP + Ammonia + HCO3- <=> ADP + Carbamoyl phosphate + H2O (R00150, EC 2.7.2.2). Catalysed by carbamate kinase: CC1_06260.
  L-Glutamate <=> Ammonia. L-Glutamate + NADP+ + H2O <=> 2-Oxoglutarate + Ammonia + NADPH + H+ (R00248, EC 1.4.1.4). Catalysed by glutamate dehydrogenase (NADP+): CC1_01340.
  L-Glutamine => Ammonia. L-Glutamine + H2O <=> L-Glutamate + Ammonia (R00256, EC 6.3.5.5). Catalysed by carbamoyl-phosphate synthase large subunit: CC1_06430, CC1_32370; carbamoyl-phosphate synthase small subunit: CC1_32360.
  2-Oxoglutarate => L-Glutamate. L-Aspartate + 2-Oxoglutarate <=> Oxaloacetate + L-Glutamate (R00355, EC 2.6.1.1). Catalysed by aspartate aminotransferase: CC1_31980.

The pathway described above: Arginine biosynthesis - Pseudocoprococcus catus
KEGG pathway cct00220
Class: Metabolism > Amino acid metabolism

Modules complete in this genome
  Ornithine biosynthesis, glutamate => ornithine (M00028)
  Arginine biosynthesis, ornithine => arginine (M00844)
